Pentose and glucuronate interconversions - Lipotes vexillifer (Yangtze River dolphin)
KEGG pathway lve00040
Organism: Lipotes vexillifer (Yangtze River dolphin) (Eukaryotes > Animals > Mammals > Artiodactyla)
Derived from the reference map by orthology, which does not show that the pathway is active here.
Class: Metabolism > Carbohydrate metabolism

## Glucuronate pathway (uronate pathway) (module M00014, complete in this genome)
1) UDP-glucose <=> UDP-glucuronate. UDP-glucose + H2O + 2 NAD+ <=> UDP-glucuronate + 2 NADH + 2 H+ (R00286, EC 1.1.1.22). Catalysed by UDPglucose 6-dehydrogenase: UGDH (103070599).
2) UDP-glucuronate <=> beta-D-Glucuronoside. UDP-glucuronate + ROH <=> UDP + beta-D-Glucuronoside (R01383, EC 2.4.1.17). Catalysed by glucuronosyltransferase: UGT1A10 (103071045), 103071327, UGT1A1 (103078119), 103078627, UGT2B4 (103081112).
3) beta-D-Glucuronoside => D-Glucuronate. H2O + beta-D-Glucuronoside <=> D-Glucuronate + Alcohol (R01478, EC 3.2.1.31). Catalysed by beta-glucuronidase: GUSB (103091194); klotho: KL (103075020).
4) D-Glucuronate <=> L-Gulonate. L-Gulonate + NADP+ <=> D-Glucuronate + NADPH + H+ (R01481, EC 1.1.1.2). Catalysed by alcohol dehydrogenase (NADP+): AKR1A1 (103076421).
5) L-Gulonate <=> 3-Dehydro-L-gulonate. L-Gulonate + NAD+ <=> 3-Dehydro-L-gulonate + NADH + H+ (R02640, EC 1.1.1.45). Catalysed by L-gulonate 3-dehydrogenase: CRYL1 (103070582).
6) 3-Dehydro-L-gulonate <=> L-Xylulose. Reaction R01905. No gene is listed for this step.
7) L-Xylulose <=> Xylitol. Xylitol + NADP+ <=> L-Xylulose + NADPH + H+ (R01904, EC 1.1.1.10). Catalysed by L-xylulose reductase: DCXR (103079231).
8) Xylitol <=> D-Xylulose. Xylitol + NAD+ <=> D-Xylulose + NADH + H+ (R01896, EC 1.1.1.14). Catalysed by L-iditol 2-dehydrogenase: SORD (103071699).
9) D-Xylulose <=> D-Xylulose 5-phosphate. ATP + D-Xylulose <=> ADP + D-Xylulose 5-phosphate (R01639, EC 2.7.1.17). Catalysed by xylulokinase: XYLB (103087493).

## Further reactions
  D-Glucose 1-phosphate => UDP-glucose. UTP + D-Glucose 1-phosphate <=> Diphosphate + UDP-glucose (R00289, EC 2.7.7.9). Catalysed by UTP--glucose-1-phosphate uridylyltransferase: UGP2 (103076210).
  Xylitol <=> D-Xylose. Xylitol + NADP+ <=> D-Xylose + NADPH + H+ (R01431, EC 1.1.1.21). Catalysed by aldehyde reductase: AKR1B1 (103088864).
  D-Ribulose 5-phosphate <=> D-Xylulose 5-phosphate (R01529, EC 5.1.3.1). Catalysed by ribulose-phosphate 3-epimerase: RPE (103080657), 103091520.
  D-Ribulose <=> D-Ribulose 5-phosphate. ATP + D-Ribulose <=> ADP + D-Ribulose 5-phosphate (R01526, EC 2.7.1.47). Catalysed by D-ribulokinase: FGGY (103072148).
  L-Arabitol <=> L-Arabinose. L-Arabitol + NAD+ <=> L-Arabinose + NADH + H+ (R01758, EC 1.1.1.21). Catalysed by aldehyde reductase: AKR1B1.
  L-Arabitol <=> L-Arabinose. L-Arabitol + NADP+ <=> L-Arabinose + NADPH + H+ (R01759, EC 1.1.1.21). Catalysed by aldehyde reductase: AKR1B1.
  D-Ribitol 5-phosphate <=> CDP-ribitol. CTP + D-Ribitol 5-phosphate <=> Diphosphate + CDP-ribitol (R02921, EC 2.7.7.40). Catalysed by D-ribitol-5-phosphate cytidylyltransferase: CRPPA (103089501).

## Modules complete in this genome
  Ascorbate biosynthesis, animals, glucose-1P => ascorbate (M00129)
  Glucuronate pathway (uronate pathway) (M00014)
